Proline biosynthesis in Anatilimnocola aggregata ETA A8

Genome GCF_007747655.1 (Planctomycetota); 4 of 4 orthologous groups present.

- ProB, Glutamate 5-kinase (COG0263; EC 2.7.2.11): ETAA8_RS01535 (WP_145083888.1, 380 aa)
- ProA, Gamma-glutamyl phosphate reductase (COG0014; EC 1.2.1.41): ETAA8_RS29430 (WP_145097407.1, 424 aa)
- ProC, Pyrroline-5-carboxylate reductase (COG0345; EC 1.5.1.2): ETAA8_RS01075 (WP_145083625.1, 268 aa)
- OCDMu, Ornithine cyclodeaminase (COG2423; EC 4.3.1.12): ETAA8_RS11065 (WP_145088080.1, 339 aa)
